NAD(+) biosynthesis in Polynucleobacter meluiroseus

Class: Cofactor biosynthesis. Proteins placed by automatic annotation (unreviewed entries).

Sub-pathway: deamido-NAD(+) from nicotinate D-ribonucleotide
Step 1 of 1: nicotinate-nucleotide adenylyltransferase (EC 2.7.7.18). Genes: nadD (SAMN06295945_1598, A0A240E1Z2)
  nicotinate beta-D-ribonucleotide + ATP + H(+) = deamido-NAD(+) + diphosphate [RHEA:22860]

Sub-pathway: NAD(+) from deamido-NAD(+) (L-Gln route)
Step 1 of 1: NAD(+) synthase (glutamine-hydrolyzing) (EC 6.3.5.1). Genes: nadE (SAMN06295945_1669, A0A240E354)
  deamido-NAD(+) + L-glutamine + ATP + H2O = L-glutamate + AMP + diphosphate + NAD(+) + H(+) [RHEA:24384]

Sub-pathway: iminoaspartate from L-aspartate (oxidase route)
Step 1 of 1: L-aspartate oxidase (EC 1.4.3.16). Genes: SAMN06295945_1764 (A0A240E1S7)
  L-aspartate + O2 = iminosuccinate + H2O2 [RHEA:25876]

Sub-pathway: quinolinate from iminoaspartate
Step 1 of 1: quinolinate synthase (EC 2.5.1.72). Genes: SAMN06295945_1766 (A0A240E4C7)
  iminosuccinate + dihydroxyacetone phosphate = quinolinate + phosphate + 2 H2O + H(+) [RHEA:25888]

Not placed at a step:
Other members. Genes: SAMN06295945_1765 (A0A240E3D8)
